Pathway: Amino sugar and nucleotide sugar metabolism - Parapusillimonas sp. JC17
KEGG pathway pajc00520
Organism: Parapusillimonas sp. JC17 (Prokaryotes > Bacteria > Betaproteobacteria > Parapusillimonas)
Projected from a reference pathway through KEGG orthologs, so not all of it need apply to this organism.
Only part of this genome's gene assignments is listed here.
Class: Metabolism > Glycan biosynthesis and metabolism

[UDP-GlcNAc biosynthesis, prokaryotes, Fru-6P => UDP-GlcNAc (module M00909, complete in this genome)]
1. D-Fructose 6-phosphate => D-Glucosamine 6-phosphate. L-Glutamine + D-Fructose 6-phosphate <=> L-Glutamate + D-Glucosamine 6-phosphate (R00768, EC 2.6.1.16). Catalysed by glutamine---fructose-6-phosphate transaminase (isomerizing): glmS (ACSBPU_21765).
2. D-Glucosamine 6-phosphate <=> alpha-D-Glucosamine 1-phosphate. Reaction R02060.
3. alpha-D-Glucosamine 1-phosphate => N-Acetyl-alpha-D-glucosamine 1-phosphate. Acetyl-CoA + alpha-D-Glucosamine 1-phosphate <=> CoA + N-Acetyl-alpha-D-glucosamine 1-phosphate (R05332, EC 2.3.1.157). Catalysed by bifunctional UDP-N-acetylglucosamine pyrophosphorylase / glucosamine-1-phosphate N-acetyltransferase: glmU (ACSBPU_21810).
4. N-Acetyl-alpha-D-glucosamine 1-phosphate => UDP-N-acetyl-alpha-D-glucosamine. UTP + N-Acetyl-alpha-D-glucosamine 1-phosphate <=> Diphosphate + UDP-N-acetyl-alpha-D-glucosamine (R00416, EC 2.7.7.23). Catalysed by bifunctional UDP-N-acetylglucosamine pyrophosphorylase / glucosamine-1-phosphate N-acetyltransferase: glmU.

[Further reactions]
  UDP-N-acetyl-alpha-D-glucosamine => UDP-N-acetyl-3-(1-carboxyvinyl)-D-glucosamine. Phosphoenolpyruvate + UDP-N-acetyl-alpha-D-glucosamine <=> UDP-N-acetyl-3-(1-carboxyvinyl)-D-glucosamine + Orthophosphate (R00660, EC 2.5.1.7). Catalysed by UDP-N-acetylglucosamine 1-carboxyvinyltransferase: murA (ACSBPU_01120).

[Modules complete in this genome]
  UDP-GlcNAc biosynthesis, prokaryotes, Fru-6P => UDP-GlcNAc (M00909)
